Organism: Quercus lobata
Source: MapMan bin assignment (PLAZA 5.0)

Genes assigned to this bin (2):
- LOC115971094 (glutamyl-tRNA reductase 1, chloroplastic-like)
- LOC115968866 (glutamyl-tRNA reductase 2, chloroplastic-like)

MapMan bin: Coenzyme metabolism > tetrapyrrol biosynthesis > 5-aminolevulinic acid formation > glutamyl-tRNA reductase
Identifier: 7.12.1.2
Parent bin: Coenzyme metabolism > tetrapyrrol biosynthesis > 5-aminolevulinic acid formation
